MapMan bin: lipid metabolism > lipid degradation > lipases
Species: Physcomitrium patens
Database: MapMan bin assignment (MapMan 3, cosmoss V1.6)
Identifier: 11.9.2
Parent bin: lipid metabolism > lipid degradation
Child terms with annotated genes: lipid metabolism > lipid degradation > lipases > triacylglycerol lipase (35); lipid metabolism > lipid degradation > lipases > acylglycerol lipase (9)

Genes assigned to this bin (19):
Pp1s236_54V6.1, Pp1s40_42V6.2, Pp1s26_290V6.1, Pp1s52_96V6.1, Pp1s136_223V6.1, Pp1s185_55V6.1, Pp1s40_42V6.3, Pp1s212_74V6.2, Pp1s9_430V6.1, Pp1s40_42V6.1, Pp1s222_77V6.1, Pp1s154_81V6.1, Pp1s212_74V6.1, Pp1s7_63V6.1, Pp1s52_96V6.2, Pp1s20_347V6.1, Pp1s57_216V6.1, Pp1s20_239V6.1, Pp1s154_81V6.2

Further genes annotated to more specific terms (39):
Pp1s22_23V6.1 Pp1s13_266V6.1 Pp1s218_75V6.2 Pp1s541_1V6.1 Pp1s88_220V6.1 Pp1s35_76V6.1 Pp1s88_221V6.1 Pp1s236_27V6.1 Pp1s102_88V6.1 Pp1s88_221V6.3 Pp1s28_31V6.1 Pp1s10_185V6.1 Pp1s1_685V6.1 Pp1s226_43V6.1 Pp1s23_172V6.1 Pp1s128_158V6.1 Pp1s29_39V6.1 Pp1s113_200V6.1 Pp1s39_411V6.1 Pp1s19_60V6.1 Pp1s541_7V6.1 Pp1s56_261V6.1 Pp1s294_49V6.1 Pp1s218_75V6.1 Pp1s336_21V6.1
Pp1s88_221V6.2 Pp1s169_72V6.2 Pp1s21_140V6.1 Pp1s59_81V6.1 Pp1s89_261V6.1 Pp1s341_16V6.1 Pp1s195_86V6.1 Pp1s266_18V6.1 Pp1s201_85V6.1 Pp1s169_72V6.1 Pp1s112_145V6.1 Pp1s100_9V6.1 Pp1s1_670V6.1 Pp1s1_684V6.1
